# Protein modification > phosphorylation > TKL protein kinase superfamily > protein kinase (LRK10-1-like)

Organism: Brassica napus
Source: MapMan bin assignment (PLAZA 5.0)

Genes assigned to this bin (23):
- A02p13800
- A04p11220
- A04p15340
- A06p14440
- A07p12570
- A07p31300
- A07p33670
- A07p33700
- A09p28010
- A09p39260
- A09p59970
- C02p22180
- C04p44920
- C04p49570
- C05p16650
- C05p25120
- C06p36490
- C06p40230
- C06p40250
- C06p43270
- C07p18570
- C08p43420
- C09p35510

Identifier: 18.4.1.20
Parent bin: Protein modification > phosphorylation > TKL protein kinase superfamily
